Organism: Siminovitchia acidinfaciens. Proteins placed by automatic annotation (unreviewed entries).

Sub-pathway: 1-deoxy-D-xylulose 5-phosphate from D-glyceraldehyde 3-phosphate and pyruvate
Step 1 of 1: 1-deoxy-D-xylulose-5-phosphate synthase (EC 2.2.1.7). Genes: dxs (D4T97_012935, A0A429XYX2)
  D-glyceraldehyde 3-phosphate + pyruvate + H(+) = 1-deoxy-D-xylulose 5-phosphate + CO2 [RHEA:12605]

Pathway: 1-deoxy-D-xylulose 5-phosphate biosynthesis (metabolic intermediate biosynthesis) in Siminovitchia acidinfaciens.
